Organism: Grosmannia clavigera kw1407. Proteins placed by automatic annotation (unreviewed entries).

Sub-pathway: protoheme from protoporphyrin-IX
Step 1 of 1: protoporphyrin ferrochelatase (EC 4.98.1.1). Genes: CMQ_3885 (F0XAB7)
  heme b + 2 H(+) = protoporphyrin IX + Fe(2+) [RHEA:22584]

Pathway: protoheme biosynthesis (porphyrin-containing compound metabolism) in Grosmannia clavigera kw1407.
